A KEGG organism pathway
Organism: Scardovia inopinata (Prokaryotes > Bacteria > Actinomycetota > Scardovia)
The steps and any description are KEGG's general ones. This genome's genes are matched to them by orthology.

Genes
* SCIP_0507: transcription-repair coupling factor [K03723; EC 5.6.2.4]
* SCIP_0560: excinuclease subunit A [K03701]
* SCIP_0656: excinuclease ABC subunit A [K03701]
* SCIP_0543: excinuclease ABC subunit B [K03702]
* SCIP_0657: excinuclease ABC subunit C [K03703]
* SCIP_0297: DNA helicase [K03657; EC 5.6.2.4]
* SCIP_0582: ATP-dependent DNA helicase PcrA [K03657; EC 5.6.2.4]
* SCIP_1070: putative DNA helicase [K03657; EC 5.6.2.4]
* SCIP_0487: DNA ligase [K01972; EC 6.5.1.2]

The pathway described above: Nucleotide excision repair - Scardovia inopinata
KEGG pathway sij03420
Class: Genetic Information Processing > Replication and repair
